One subsystem of AGORA2 Kytococcus sedentarius 262 KSED, a genome-scale metabolic model of Kytococcus sedentarius 262 KSED, version 2.01: 7 reactions and 8 genes.
Reactions are grouped by the subsystem they have in other AGORA2 strains.

1. D-Fructose 1-Phosphate D-Glyceraldehyde-3-Phosphate-Lyase, EC 4.1.2.13
   D-Fructose 1-phosphate <=> Dihydroxyacetone phosphate + D-Glyceraldehyde  (cytoplasm)
   Genes: Kytococcus_sedentarius_262_KSED__.RAST.CDS.812
   Rhea 30854; KEGG R02568; MetaNetX MNXR99460

2. L-fucose isomerase, EC 5.3.1.25
   L-fucose <=> L-fuculose  (cytoplasm)
   Genes: Kytococcus_sedentarius_262_KSED__.RAST.CDS.715
   MetaNetX MNXR2192

3. Mannose-1-Phosphate Guanylyltransferase (GDP), EC 2.7.7.22
   GDP + proton + D-Mannose 1-phosphate => GDP-alpha-D-mannose(2-) + hydrogenphosphate  (cytoplasm)
   Genes: Kytococcus_sedentarius_262_KSED__.RAST.CDS.250
   Rhea 12908; KEGG R00883; MetaNetX MNXR101376

4. Mannose-6-Phosphate Isomerase, EC 5.3.1.8
   D-Mannose 6-phosphate <=> D-Fructose 6-phosphate  (cytoplasm)
   Genes: Kytococcus_sedentarius_262_KSED__.RAST.CDS.1307
   KEGG R01819; MetaNetX MNXR101382

5. rhamnulokinase, EC 2.7.1.5
   ATP + L-Rhamnulose => ADP + proton + L-Rhamnulose 1-phosphate  (cytoplasm)
   Genes: Kytococcus_sedentarius_262_KSED__.RAST.CDS.716
   MetaNetX MNXR4631

6. xylose isomerase, EC 5.3.1.5
   D-glucose <=> D-Fructose  (cytoplasm)
   Genes: Kytococcus_sedentarius_262_KSED__.RAST.CDS.1796
   MetaNetX MNXR93649

7. Hexokinase (D-Fructose:ATP), EC 2.7.1.1, 2.7.1.4
   ATP + D-Fructose => ADP + D-Fructose 6-phosphate + proton  (cytoplasm)
   Genes: Kytococcus_sedentarius_262_KSED__.RAST.CDS.1383 or Kytococcus_sedentarius_262_KSED__.RAST.CDS.1174
   KEGG R00867; MetaNetX MNXR100614

Genes: Kytococcus_sedentarius_262_KSED__.RAST.CDS.812, Kytococcus_sedentarius_262_KSED__.RAST.CDS.715, Kytococcus_sedentarius_262_KSED__.RAST.CDS.1383, Kytococcus_sedentarius_262_KSED__.RAST.CDS.1174, Kytococcus_sedentarius_262_KSED__.RAST.CDS.250, Kytococcus_sedentarius_262_KSED__.RAST.CDS.1307, Kytococcus_sedentarius_262_KSED__.RAST.CDS.716, Kytococcus_sedentarius_262_KSED__.RAST.CDS.1796

Subsystem: Fructose and mannose metabolism